Disease: mitochondrial complex V (ATP synthase) deficiency nuclear type 4A
Species: Mus musculus
Database: Rat Genome Database disease ontology annotations
Description: A mitochondrial complex V (ATP synthase) deficiency nuclear type 4 characterized by infantile onset of poor feeding and failure to thrive that may resolve spontaneously or progress to include developmental delay with impaired intellectual development and movement abnormalities that has material basis in autosomal dominant inheritance.
Identifier: DOID:0070461
Synonyms: MC5DN4A
Parent terms: is a autosomal dominant disease; is a mitochondrial complex V (ATP synthase) deficiency nuclear type 4
Evidence codes: ISO sequence orthology

Genes annotated directly (1):
- Atp5f1a (ATP synthase F1 subunit alpha): ISO from OMIM; ISO from ClinVar PMID:23599390
